MapMan bin: Cytoskeleton > microtubular network > microtubule Tubulin heterodimer formation > gamma-Tubulin ring complex (gamma-TuRC) > GCP2 component
Species: Galdieria sulphuraria
Database: MapMan bin assignment (Mercator4 X4, Ensembl Plants 39)
Identifier: 20.1.2.1.2
Parent bin: Cytoskeleton > microtubular network > microtubule Tubulin heterodimer formation > gamma-Tubulin ring complex (gamma-TuRC)

Genes assigned to this bin (2):
- Gasu_25380 (tubulin family protein)
- Gasu_24900 (tubulin family protein)
